# RNA processing > RNA 5'-end capping > CBP80-CBP20 mRNA Cap-Binding complex (CBC) > component CBP80

Organism: Triticum dicoccoides
Source: MapMan bin assignment (PLAZA 5.0)

Genes assigned to this bin (3):
- LOC119324598 (nuclear cap-binding protein subunit 1-like)
- LOC119285644 (nuclear cap-binding protein subunit 1)
- LOC119296153 (nuclear cap-binding protein subunit 1-like)

Identifier: 16.1.3.1
Parent bin: RNA processing > RNA 5'-end capping > CBP80-CBP20 mRNA Cap-Binding complex (CBC)
